L-tryptophan biosynthesis in Borborobacter arsenicus

Class: Amino-acid biosynthesis. Proteins placed by automatic annotation (unreviewed entries).

Sub-pathway: L-tryptophan from chorismate
Step 1 of 5: anthranilate synthase (EC 4.1.3.27). Genes: EET67_22500 (A0A432V0A9)
  chorismate + L-glutamine = anthranilate + pyruvate + L-glutamate + H(+) [RHEA:21732]
Step 2 of 5: anthranilate phosphoribosyltransferase (EC 2.4.2.18). Genes: trpD (EET67_00165, A0A432VB29)
  N-(5-phospho-beta-D-ribosyl)anthranilate + diphosphate = 5-phospho-alpha-D-ribose 1-diphosphate + anthranilate [RHEA:11768]
Step 3 of 5: phosphoribosylanthranilate isomerase (EC 5.3.1.24). Genes: trpF (EET67_07765, A0A432V8P3)
  N-(5-phospho-beta-D-ribosyl)anthranilate = 1-(2-carboxyphenylamino)-1-deoxy-D-ribulose 5-phosphate [RHEA:21540]
Step 4 of 5: indole-3-glycerol-phosphate synthase (EC 4.1.1.48). Genes: trpC (EET67_00170, A0A432VB19)
  1-(2-carboxyphenylamino)-1-deoxy-D-ribulose 5-phosphate + H(+) = (1S,2R)-1-C-(indol-3-yl)glycerol 3-phosphate + CO2 + H2O [RHEA:23476]
Step 5 of 5: tryptophan synthase (EC 4.2.1.20). Genes: trpA (EET67_07755, A0A432V8N5), trpB (EET67_07760, A0A432V8P6)
  (1S,2R)-1-C-(indol-3-yl)glycerol 3-phosphate + L-serine = D-glyceraldehyde 3-phosphate + L-tryptophan + H2O [RHEA:10532]
